Organism: Massilia antarctica P8398, genome GCF_015689335.1 (Betaproteobacteria); 13 of 16 orthologous groups of one pathway present.

- GltA, Citrate synthase (COG0372; EC 2.3.3.16): IV454_RS17210 (WP_206087070.1, 388 aa), IV454_RS31415 (WP_206089482.1, 433 aa)
  oxaloacetate + acetyl-CoA + H2O = citrate + CoA + H(+)
- AcnA, Aconitase A (COG1048; EC 4.2.1.3): IV454_RS17215 (WP_206087071.1, 865 aa), IV454_RS31465 (WP_206089487.1, 902 aa)
  citrate = D-threo-isocitrate
- Icd, Isocitrate dehydrogenase (COG0538; EC 1.1.1.42): IV454_RS17125 (WP_054267032.1, 417 aa)
  D-threo-isocitrate + NADP(+) = 2-oxoglutarate + CO2 + NADPH
- LeuB, Isocitrate dehydrogenase (COG0473; EC 1.1.1.42): IV454_RS32075 (WP_206089586.1, 356 aa)
  D-threo-isocitrate + NADP(+) = 2-oxoglutarate + CO2 + NADPH
- SucA, 2-oxoglutarate dehydrogenase complex, dehydrogenase (E1) component (COG0567; EC 1.2.4.2): IV454_RS31330 (WP_054264667.1, 951 aa)
  N(6)-[(R)-lipoyl]-L-lysyl-[protein] + 2-oxoglutarate + H(+) = N(6)-[(R)-S(8)-succinyldihydrolipoyl]-L-lysyl-[protein] + CO2
- SucD, Succinyl-CoA synthetase, alpha subunit (COG0074; EC 6.2.1.5): IV454_RS04450 (WP_099874964.1, 293 aa)
  succinate + ATP + CoA = succinyl-CoA + ADP + phosphate
- SucC, Succinyl-CoA synthetase, beta subunit (COG0045; EC 6.2.1.5): IV454_RS04455 (WP_054268264.1, 390 aa)
  succinate + ATP + CoA = succinyl-CoA + ADP + phosphate
- SdhA, Succinate dehydrogenase, flavoprotein subunit (COG1053; EC 1.3.5.1): IV454_RS31430 (WP_054263812.1, 592 aa)
  a quinone + succinate = fumarate + a quinol
- SdhB/FrdB, Succinate dehydrogenase, Fe-S protein subunit (COG0479; EC 1.3.5.1): IV454_RS31425 (WP_054263811.1, 236 aa)
  a quinone + succinate = fumarate + a quinol
- TtdA, Fumarate hydratase class I, N-terminal domain (COG1951; EC 4.2.1.2): IV454_RS15195 (WP_206092111.1, 513 aa)
  (S)-malate = fumarate + H2O
- FumA, Fumarate hydratase class I, C-terminal domain (COG1838; EC 4.2.1.2): IV454_RS15195 (WP_206092111.1, 513 aa)
  (S)-malate = fumarate + H2O
- FumC, Fumarase hydratase, class II (COG0114; EC 4.2.1.2): IV454_RS16050 (WP_206092237.1, 463 aa)
  (S)-malate = fumarate + H2O
- Mdh, Malate dehydrogenase (COG0039; EC 1.1.1.37): IV454_RS31450 (WP_206089485.1, 329 aa)
  (S)-malate + NAD(+) = oxaloacetate + NADH + H(+)
Not found in this genome: AcnB (COG1049), IcdM (COG2838), AllD (COG2055)

Pathway or system: TCA cycle.
